Fe-Mo cofactor biosynthesis in Mangrovibacter plantisponsor

Class: Cofactor biosynthesis. Proteins placed by automatic annotation (unreviewed entries).

Other members. Genes: DES37_10436 (A0A317Q1T4), DES37_10435 (A0A317Q261), DES37_10424 (A0A317Q736)
